Peptidoglycan recycling in Dyella psychrodurans

Class: Cell wall biogenesis. Proteins placed by automatic annotation (unreviewed entries).

Member: anhydro-N-acetylmuramic acid kinase (EC 2.7.1.170). Genes: anmK (DWU99_16650, A0A370WZT6)
  1,6-anhydro-N-acetyl-beta-muramate + ATP + H2O = N-acetyl-D-muramate 6-phosphate + ADP + H(+) [RHEA:24952]
Member: UDP-N-acetylmuramate L-alanyl-gamma-D-glutamyl-meso-2,6-diaminoheptanedioate ligase (EC 6.3.2.45). Genes: mpl (DWU99_18720, A0A370WXA4)
  UDP-N-acetyl-alpha-D-muramate + L-alanyl-gamma-D-glutamyl-meso-2,6-diaminopimelate + ATP = UDP-N-acetyl-alpha-D-muramoyl-L-alanyl-gamma-D-glutamyl-meso-2,6-diaminopimelate + ADP + phosphate + H(+) [RHEA:29563]
Other members. Genes: nagZ (DWU99_03990, A0A370XDW3)
